# Glycosaminoglycan biosynthesis - keratan sulfate - Delphinus delphis (saddleback dolphin)
KEGG pathway ddp00533
Organism: Delphinus delphis (saddleback dolphin) (Eukaryotes > Animals > Mammals > Artiodactyla)
Derived from the reference map by orthology, which does not show that the pathway is active here.
Class: Metabolism > Glycan biosynthesis and metabolism

Genes
- FUT8 (132420193): (RefSeq) alpha-(1,6)-fucosyltransferase [K00717; EC 2.4.1.68]
- B3GNT2 (132434870): (RefSeq) N-acetyllactosaminide beta-1,3-N-acetylglucosaminyltransferase 2 [K00741; EC 2.4.1.149]
- ST3GAL1 (132413286): (RefSeq) CMP-N-acetylneuraminate-beta-galactosamide- alpha-2,3-sialyltransferase 1 [K00780; EC 2.4.3.2, 2.4.3.4]
- ST3GAL3 (132431274): (RefSeq) CMP-N-acetylneuraminate-beta-1,4-galactoside alpha-2,3-sialyltransferase isoform X1 [K00781; EC 2.4.3.6]
- CHST1 (132429188): (RefSeq) carbohydrate sulfotransferase 1 [K01022; EC 2.8.2.21]
- ST3GAL2 (132416286): (RefSeq) CMP-N-acetylneuraminate-beta-galactosamide- alpha-2,3-sialyltransferase 2 [K03368; EC 2.4.3.2, 2.4.3.4]
- CHST2 (132425047): carbohydrate 6-sulfotransferase 2 [K04745; EC 2.8.2.-]
- CHST4 (132416013): carbohydrate 6-sulfotransferase 4 [K04746; EC 2.8.2.-]
- B4GALT1 (132427433): (RefSeq) beta-1,4-galactosyltransferase 1 isoform X1 [K07966; EC 2.4.1.22, 2.4.1.90, 2.4.1.38, 2.4.1.-]
- B4GALT2 (132431309): (RefSeq) beta-1,4-galactosyltransferase 2 [K07967; EC 2.4.1.22, 2.4.1.90, 2.4.1.38, 2.4.1.-]
- B4GALT3 (132438691): (RefSeq) beta-1,4-galactosyltransferase 3 [K07968; EC 2.4.1.90, 2.4.1.38, 2.4.1.-]
- B4GALT4 (132424703): (RefSeq) beta-1,4-galactosyltransferase 4 [K07969; EC 2.4.1.90, 2.4.1.275, 2.4.1.-]
- B3GNT7 (132427957): beta-1,3-N-acetylglucosaminyltransferase 7 [K09664; EC 2.4.1.-]
- 132416283: carbohydrate 6-sulfotransferase 6 [K09671; EC 2.8.2.-]
